L-serine biosynthesis in Aspergillus novoparasiticus

Class: Amino-acid biosynthesis. Proteins placed by automatic annotation (unreviewed entries).

Sub-pathway: L-serine from 3-phospho-D-glycerate
Step 1 of 3: phosphoglycerate dehydrogenase (EC 1.1.1.95); 2-oxoglutarate reductase (EC 1.1.1.399). Genes: BDV33DRAFT_182791 (A0A5N6EBD3)
  (2R)-3-phosphoglycerate + NAD(+) = 3-phosphooxypyruvate + NADH + H(+) [RHEA:12641]
  (R)-2-hydroxyglutarate + NAD(+) = 2-oxoglutarate + NADH + H(+) [RHEA:49612]
Step 2 of 3: phosphoserine transaminase (EC 2.6.1.52). Genes: BDV33DRAFT_50589 (A0A5N6F0X6)
  O-phospho-L-serine + 2-oxoglutarate = 3-phosphooxypyruvate + L-glutamate [RHEA:14329]
  4-(phosphooxy)-L-threonine + 2-oxoglutarate = (R)-3-hydroxy-2-oxo-4-phosphooxybutanoate + L-glutamate [RHEA:16573]

Not placed at a step:
Other members. Genes: BDV33DRAFT_208886 (A0A5N6EDH7)
